Pathway: Lysine biosynthesis - Levilactobacillus acidifarinae DSM 19394
KEGG pathway lacd00300
Organism: Levilactobacillus acidifarinae DSM 19394
Derived from the reference map by orthology, which does not show that the pathway is active here.
Only part of this genome's gene assignments is listed here.
Class: Metabolism > Amino acid metabolism

Reactions:
(2S,4S)-4-Hydroxy-2,3,4,5-tetrahydrodipicolinate => 2,3,4,5-Tetrahydrodipicolinate. 2,3,4,5-Tetrahydrodipicolinate + NAD+ + H2O <=> (2S,4S)-4-Hydroxy-2,3,4,5-tetrahydrodipicolinate + NADH + H+ (R04198, EC 1.17.1.8). Catalysed by 4-hydroxy-tetrahydrodipicolinate reductase: dapB (JCM15949_05880).
(2S,4S)-4-Hydroxy-2,3,4,5-tetrahydrodipicolinate => 2,3,4,5-Tetrahydrodipicolinate. 2,3,4,5-Tetrahydrodipicolinate + NADP+ + H2O <=> (2S,4S)-4-Hydroxy-2,3,4,5-tetrahydrodipicolinate + NADPH + H+ (R04199, EC 1.17.1.8). Catalysed by 4-hydroxy-tetrahydrodipicolinate reductase: dapB.
